Organism: Rhodoblastus sphagnicola. Proteins placed by automatic annotation (unreviewed entries).

Sub-pathway: D-glyceraldehyde 3-phosphate and glycerone phosphate from D-glucose
Step 2 of 4: glucose-6-phosphate isomerase (EC 5.3.1.9). Genes: pgi (CCR94_23475, A0A2S6MUF4)
  alpha-D-glucose 6-phosphate = beta-D-fructose 6-phosphate [RHEA:11816]
Step 3 of 4: diphosphate--fructose-6-phosphate 1-phosphotransferase (EC 2.7.1.90). Genes: pfp (CCR94_07120, A0A2S6NC45)
  beta-D-fructose 6-phosphate + diphosphate = beta-D-fructose 1,6-bisphosphate + phosphate + H(+) [RHEA:13613]
Step 4 of 4: fructose-bisphosphate aldolase (EC 4.1.2.13). Genes: CCR94_22110 (A0A2S6MVE9), CCR94_20095 (A0A2S6MYU9), CCR94_12465 (A0A2S6N759)
  beta-D-fructose 1,6-bisphosphate = D-glyceraldehyde 3-phosphate + dihydroxyacetone phosphate [RHEA:14729]

Sub-pathway: D-glyceraldehyde 3-phosphate from glycerone phosphate
Step 1 of 1: triose-phosphate isomerase (EC 5.3.1.1). Genes: tpiA (CCR94_19960, A0A2S6MYQ2)
  D-glyceraldehyde 3-phosphate = dihydroxyacetone phosphate [RHEA:18585]

Sub-pathway: pyruvate from D-glyceraldehyde 3-phosphate
Step 2 of 5: phosphoglycerate kinase (EC 2.7.2.3). Genes: pgk (CCR94_12455, A0A2S6N757)
  (2R)-3-phosphoglycerate + ATP = (2R)-3-phospho-glyceroyl phosphate + ADP [RHEA:14801]
Step 3 of 5: phosphoglycerate mutase (2,3-diphosphoglycerate-dependent) (EC 5.4.2.11); phosphoglycerate mutase (2,3-diphosphoglycerate-independent) (EC 5.4.2.12). Genes: gpmA (CCR94_14495, A0A2S6N5H7)
  (2R)-2-phosphoglycerate = (2R)-3-phosphoglycerate [RHEA:15901]
Step 4 of 5: phosphopyruvate hydratase (EC 4.2.1.11). Genes: eno (CCR94_20615, A0A2S6MY38)
  (2R)-2-phosphoglycerate = phosphoenolpyruvate + H2O [RHEA:10164]
Step 5 of 5: pyruvate kinase (EC 2.7.1.40). Genes: CCR94_23165 (A0A2S6MUT7), CCR94_01440 (A0A2S6NG00)
  pyruvate + ATP = phosphoenolpyruvate + ADP + H(+) [RHEA:18157]

Pathway: glycolysis (carbohydrate degradation) in Rhodoblastus sphagnicola.
